AGORA2 Propionibacterium acidipropionici ATCC 4875: Valine, leucine, and isoleucine metabolism
Organism: Propionibacterium acidipropionici ATCC 4875
35 reactions and 24 genes.
Reactions are grouped by the subsystem they have in other AGORA2 strains.

1. 3-hydroxyisobutyryl-CoA hydrolase (3HBCOAHL), EC 3.1.2.4
   (S)-3-Hydroxyisobutyryl-CoA + H2O -> 3-hydroxy-2-methylpropanoate + CoA + H+  (cytoplasm)
   Genes: g.25121.CDS.2799 or g.25121.CDS.2799

2. 3 hydroxyisobutyrate dehydrogenase (HIBD), EC 1.1.1.31
   3-hydroxy-2-methylpropanoate + NAD+ -> 2-methyl-3-oxopropanoate + H+ + NADH  (cytoplasm)
   Genes: g.25121.CDS.26

3. methylmalonate-semialdehyde dehydrogenase (MMSAD1), EC 1.2.1.27
   2-methyl-3-oxopropanoate + CoA + NAD+ -> CO2 + NADH + Propanoyl-CoA  (cytoplasm)
   Genes: g.25121.CDS.929 or g.25121.CDS.3225

4. 3-methylbutanoyl-CoA:enzyme N6-(dihydrolipoyl)lysine (3MEBCOADH), EC 2.3.1.168
   dihydrolipoamide + Isovaleryl-CoA <-> S-(2-Methylbutanoyl)-dihydrolipoamide + CoA  (cytoplasm)
   Genes: g.25121.CDS.1066

5. (S)-2-methylbutanoyl-CoA:enzyme N6-(dihydrolipoyl)lysine S-(2-methylbutanoyl)transferase (2MEBCOADH), EC 2.3.1.168
   2-methylbutanoyl-CoA(4-) + dihydrolipoamide <-> S-(2-Methylbutanoyl)-dihydrolipoamide + CoA  (cytoplasm)
   Genes: g.25121.CDS.1066

6. 3-Methylbutanoyl-CoA:(acceptor) 2,3-oxidoreductase (ACOAD8), EC 1.3.8.4
   FAD + Isovaleryl-CoA <-> 3-methylbut-2-enoyl-CoA(4-) + FADH2  (cytoplasm)
   Genes: g.25121.CDS.920

7. dihydroxy-acid dehydratase (2,3-dihydroxy-3-methylbutanoate) (DHAD1), EC 4.2.1.9
   (R)-2,3-Dihydroxy-3-methylbutanoate -> 3-methyl-2-oxobutanoate + H2O  (cytoplasm)
   Genes: 1171373.8.2737.peg

8. 3-methyl-2-oxobutanoate synthase (3MOBS), EC 2.3.3.13, 4.1.3.12
   3-Carboxy-3-hydroxy-4-methylpentanoate + CoA + H+ <-> 3-methyl-2-oxobutanoate + Acetyl-CoA + H2O  (cytoplasm)
   Genes: 1171373.8.1429.peg

9. Valine Transaminase (VALTA), EC 2.6.1.42, 2.6.1.6
   2-Oxoglutarate + L-valine <-> 3-methyl-2-oxobutanoate + L-glutamate  (cytoplasm)
   Genes: 1171373.8.2035_18.peg

10. Valine-pyruvate aminotransferase, reversible (VPAMTr), EC 2.6.1.66
   Pyruvate + L-valine <-> 3-methyl-2-oxobutanoate + L-alanine  (cytoplasm)
   Genes: 1171373.8.963.peg

11. Isoleucine Transaminase (ILETA), EC 2.6.1.42
   2-Oxoglutarate + L-isoleucine <-> 3-methyl-2-oxopentanoate + L-glutamate  (cytoplasm)
   Genes: 1171373.8.2035_18.peg

12. 2-oxoisovalerate dehydrogenase (acylating; 3-methyl-2-oxopentanoate) (OIVD3), EC 1.2.1.25
   3-methyl-2-oxopentanoate + CoA + NAD+ -> 2-methylbutanoyl-CoA(4-) + CO2 + NADH  (cytoplasm)

13. Leucine Transaminase (LEUTA), EC 2.6.1.42, 2.6.1.6, 2.6.1.67
   2-Oxoglutarate + L-leucine <-> 4-methyl-2-oxopentanoate + L-glutamate  (cytoplasm)
   Genes: 1171373.8.2035_18.peg

14. citramalate synthase (CITRAMALS)
   Acetyl-CoA + H2O + Pyruvate -> (R)-2-Methylmalate + CoA + H+  (cytoplasm)
   Genes: 1171373.8.2034.peg

15. 2-methylpropanoyl-coa[c]:enzyme N6-(dihydrolipoyl)lysine (DHLCOALT), EC 2.3.1.168
   dihydrolipoamide + isobutyryl-CoA(4-) <-> S-(2-Methylpropanoyl)-dihydrolipoamide + CoA  (cytoplasm)
   Genes: g.25121.CDS.1066

16. (2R,3S)-3-methylmalate:NAD+ oxidoreductase (IPMD2)
   D-erythro-3-Methylmalate + NAD+ -> 2-Oxobutanoate + CO2 + NADH  (cytoplasm)
   Genes: 1171373.8.2036.peg

17. (S)-2-Aceto-2-hydroxybutanoate pyruvate-lyase (carboxylating) (ACHBPL), EC 2.2.1.6
   2-Oxobutanoate + Hydroxy ethyl Thiamin diphosphate <-> (S)-2-Aceto-2-hydroxybutanoate + Thiamine diphosphate  (cytoplasm)
   Genes: 1171373.8.2041_7.peg or 1171373.8.2042_6.peg

18. (S)-2-Aceto-2-hydroxybutanoate isomerase (2AHBUTI), EC 1.1.1.86, 5.4.99.3
   (S)-2-Aceto-2-hydroxybutanoate <-> (R)-3-Hydroxy-3-methyl-2-oxopentanoate  (cytoplasm)
   Genes: g.25121.CDS.2833 or g.25121.CDS.2833

19. (R)-2,3-Dihydroxy-3-methylpentanoate:NADP+ oxidoreductase (23DHMPO), EC 1.1.1.86
   (R)-2,3-Dihydroxy-3-methylpentanoate + NADP+ <-> (R)-3-Hydroxy-3-methyl-2-oxopentanoate + H+ + NADPH  (cytoplasm)
   Genes: g.25121.CDS.2833 or g.25121.CDS.2833

20. ketol-acid reductoisomerase (2-Acetolactate) (KARA2), EC 1.1.1.86
   (S)-2-Aceto-2-hydroxybutanoate + H+ + NADPH <-> (R)-2,3-Dihydroxy-3-methylpentanoate + NADP+  (cytoplasm)
   Genes: 1171373.8.2040.peg

21. Dihydroxy-acid dehydratase (2,3-dihydroxy-3-methylpentanoate) (DHAD2), EC 4.2.1.9
   (R)-2,3-Dihydroxy-3-methylpentanoate -> 3-methyl-2-oxopentanoate + H2O  (cytoplasm)
   Genes: 1171373.8.2737.peg

22. pyruvatethiamin diphosphate acetaldehydetransferase (ACLS_a), EC 2.2.1.6
   H+ + Pyruvate + Thiamine diphosphate -> CO2 + Hydroxy ethyl Thiamin diphosphate  (cytoplasm)
   Genes: 1171373.8.peg.2041 or 1171373.8.peg.2042

23. 2-Acetolactate pyruvate-lyase (carboxylating) (ACLS_b), EC 2.2.1.6
   (S)-2-Acetolactate + Thiamine diphosphate <-> Hydroxy ethyl Thiamin diphosphate + Pyruvate  (cytoplasm)
   Genes: 1171373.8.2041_7.peg or 1171373.8.2042_6.peg

24. Lipoamide synthase (LPAMS), EC 1.2.4.1
   S-Acetyldihydrolipoamide + Thiamine diphosphate -> Hydroxy ethyl Thiamin diphosphate + lipoamide  (cytoplasm)
   Genes: g.25121.CDS.1181 or (g.25121.CDS.3086 and g.25121.CDS.3291)

25. 3-isopropylmalate dehydrogenase (EC 1.1.1.85) (IPMDr)
   3-Carboxy-2-hydroxy-4-methylpentanoate + NAD+ <-> 3-Carboxy-4-methyl-2-oxopentanoate + H+ + NADH  (cytoplasm)
   Genes: 1171373.8.2036.peg

26. 2-Oxo-4-methyl-3-carboxypentanoate decarboxylation (OMCDC), EC 1.1.1.85
   3-Carboxy-4-methyl-2-oxopentanoate + H+ -> 4-methyl-2-oxopentanoate + CO2  (cytoplasm)

27. 3-isopropylmalate dehydratase (IPPMIa), EC 4.2.1.33
   3-Carboxy-2-hydroxy-4-methylpentanoate <-> 2-Isopropylmaleate + H2O  (cytoplasm)
   Genes: 1171373.8.2028_16.peg or 1171373.8.2029_15.peg

28. 2-isopropylmalate hydratase (IPPMIb), EC 4.2.1.33
   2-Isopropylmaleate + H2O <-> 3-Carboxy-3-hydroxy-4-methylpentanoate  (cytoplasm)
   Genes: 1171373.8.2028_16.peg or 1171373.8.2029_15.peg

29. ketol-acid reductoisomerase (2,3-dihydroxy-3-methylbutanoate) (KARA1), EC 1.1.1.86
   (R)-2,3-Dihydroxy-3-methylbutanoate + NADP+ <-> (S)-2-Acetolactate + H+ + NADPH  (cytoplasm)
   Genes: 1171373.8.2040.peg

30. (S)-2-Acetolactate isomerase (ALACI), EC 5.4.99.3, 1.1.1.86
   (S)-2-Acetolactate <-> 2-Oxo-3-hydroxyisovalerate  (cytoplasm)
   Genes: 1171373.8.2040.peg

31. ketol-acid reductoisomerase (2,3-dihydroxy-3-methylbutanoate) (KARA3), EC 1.1.1.86
   (R)-2,3-Dihydroxy-3-methylbutanoate + NADP+ <-> 2-Oxo-3-hydroxyisovalerate + H+ + NADPH  (cytoplasm)
   Genes: 1171373.8.2040.peg

32. Leucine oxidation by gut bacteria (LEUO)
   2 H2O + 3 L-leucine -> CO2 + 2 Isocaproate + Isovalerate, 3-Methylbutanoate + 3 Ammonium  (cytoplasm)

33. Methylmalonyl Coenzyme A Decarboxylase (MMCD), EC 4.1.1.9
   H+ + (S)-methylmalonyl-CoA(5-) -> CO2 + Propanoyl-CoA  (cytoplasm)

34. methylmalonate-semialdehyde dehydrogenase (propanol) (MMSAD2), EC 1.2.1.27
   CoA + NAD+ + Propanal -> H+ + NADH + Propanoyl-CoA  (cytoplasm)
   Genes: g.25121.CDS.2891

35. methylmalonate-semialdehyde dehydrogenase (malonic semialdehyde) (MMSAD3), EC 1.2.1.27
   CoA + 3-oxopropanoate + NAD+ -> Acetyl-CoA + CO2 + NADH  (cytoplasm)
   Genes: g.25121.CDS.929 or g.25121.CDS.3225

Genes: g.25121.CDS.2833, g.25121.CDS.1066, g.25121.CDS.2799, 1171373.8.1429.peg, 1171373.8.2041_7.peg, 1171373.8.2042_6.peg, 1171373.8.peg.2041, 1171373.8.peg.2042, g.25121.CDS.920, 1171373.8.2040.peg, 1171373.8.2034.peg, 1171373.8.2737.peg, g.25121.CDS.26, 1171373.8.2035_18.peg, 1171373.8.2036.peg, 1171373.8.2028_16.peg, 1171373.8.2029_15.peg, g.25121.CDS.1181, g.25121.CDS.3086, g.25121.CDS.3291, g.25121.CDS.929, g.25121.CDS.3225, g.25121.CDS.2891, 1171373.8.963.peg